# TGM2
Organism: Gallus gallus
Protein name: Protein-glutamine gamma-glutamyltransferase 2

Ligands in cell-cell communication lists:
- ADGRG1: listed by ConnectomeDB2025; inferred from the human pair; PMID 16757564